# Amino acid metabolism > degradation > gamma-aminobutyrate (GABA) > gamma-hydroxybutyrate formation

Organism: Acer truncatum
Source: MapMan bin assignment (PLAZA 5.0)

Amino acid metabolism > degradation > gamma-aminobutyrate (GABA) > gamma-hydroxybutyrate formation > bifunctional gamma-hydroxybutyrate dehydrogenase and glyoxylate reductase (2):
- Atru.chr1.3720
- Atru.chr6.3469

Identifier: 4.2.2.3
Parent bin: Amino acid metabolism > degradation > gamma-aminobutyrate (GABA)
Child terms with annotated genes: Amino acid metabolism > degradation > gamma-aminobutyrate (GABA) > gamma-hydroxybutyrate formation > bifunctional gamma-hydroxybutyrate dehydrogenase and glyoxylate reductase (2)
